Hopanoid biosynthesis in Singulisphaera acidiphila DSM 18658

Class: Secondary metabolite biosynthesis. Proteins placed by automatic annotation (unreviewed entries).

Other members. Genes: Sinac_2971 (L0DEH3), Sinac_7166 (L0DPP5)
